beta-Alanine metabolism - Streptomyces koyangensis
KEGG pathway sky00410
Organism: Streptomyces koyangensis (Prokaryotes > Bacteria > Actinomycetota > Streptomyces)
Derived from the reference map by orthology, which does not show that the pathway is active here.
Class: Metabolism > Metabolism of other amino acids

Reactions
* Propanoyl-CoA <=> Propenoyl-CoA. Propanoyl-CoA + Oxygen <=> Propenoyl-CoA + Hydrogen peroxide (R12356, EC 1.3.3.6). Catalysed by acyl-CoA oxidase: D0C37_13490, D0C37_30895.
* Propenoyl-CoA <=> 3-Hydroxypropionyl-CoA. 3-Hydroxypropionyl-CoA <=> Propenoyl-CoA + H2O (R03045, EC 4.2.1.17). Catalysed by enoyl-CoA hydratase: D0C37_08455; 3-hydroxyacyl-CoA dehydrogenase / enoyl-CoA hydratase / 3-hydroxybutyryl-CoA epimerase: D0C37_03040.
* 3-Oxopropanoate => Acetyl-CoA. 3-Oxopropanoate + CoA + NAD+ <=> Acetyl-CoA + CO2 + NADH + H+ (R00705, EC 1.2.1.18, 1.2.1.27). Catalysed by malonate-semialdehyde dehydrogenase (acetylating) / methylmalonate-semialdehyde dehydrogenase: mmsA (D0C37_22825).
* 3-Oxopropanoate => Acetyl-CoA. 3-Oxopropanoate + CoA + NADP+ <=> Acetyl-CoA + CO2 + NADPH + H+ (R00706, EC 1.2.1.18). Catalysed by malonate-semialdehyde dehydrogenase (acetylating) / methylmalonate-semialdehyde dehydrogenase: mmsA.
* beta-Alanine <=> 3-Oxopropanoate. beta-Alanine + 2-Oxoglutarate <=> 3-Oxopropanoate + L-Glutamate (R00908, EC 2.6.1.19, 2.6.1.55). Catalysed by 4-aminobutyrate aminotransferase / (S)-3-amino-2-methylpropionate transaminase / 5-aminovalerate transaminase: gabT (D0C37_07415); taurine---2-oxoglutarate transaminase: D0C37_17625.
* beta-Alanine => Pantothenate. ATP + (R)-Pantoate + beta-Alanine <=> AMP + Diphosphate + Pantothenate (R02473, EC 6.3.2.1). Catalysed by pantoate--beta-alanine ligase: D0C37_18950.
* L-Aspartate => beta-Alanine. L-Aspartate <=> beta-Alanine + CO2 (R00489, EC 4.1.1.11, 4.1.1.15). Catalysed by aspartate 1-decarboxylase: D0C37_20275; glutamate decarboxylase: D0C37_24815.
* 5,6-Dihydrouracil <=> 3-Ureidopropionate. 5,6-Dihydrouracil + H2O <=> 3-Ureidopropionate (R02269, EC 3.5.2.2). Catalysed by dihydropyrimidinase: hydA (D0C37_03965).
* 3-Ureidopropionate <=> beta-Alanine. 3-Ureidopropionate + H2O <=> beta-Alanine + CO2 + Ammonia (R00905, EC 3.5.1.6). Catalysed by beta-ureidopropionase: D0C37_03970; beta-ureidopropionase / N-carbamoyl-L-amino-acid hydrolase: D0C37_11610.
* 3-Aminopropanal => beta-Alanine. 3-Aminopropanal + NAD+ + H2O <=> beta-Alanine + NADH + H+ (R00904, EC 1.2.1.3). Catalysed by aldehyde dehydrogenase (NAD+): D0C37_18780, D0C37_21655.
* 4-Aminobutyraldehyde => 4-Aminobutanoate. 4-Aminobutyraldehyde + NAD+ + H2O <=> 4-Aminobutanoate + NADH + H+ (R02549, EC 1.2.1.3). Catalysed by aldehyde dehydrogenase (NAD+): D0C37_18780, D0C37_21655.

Compounds on the reference map, across all species
Acetyl-CoA; L-Aspartate; Malonyl-CoA; beta-Alanine; Propanoyl-CoA; Uracil; L-Histidine; 3-Oxopropanoate; Spermidine; 4-Aminobutanoate; Malonate; Carnosine; 5,6-Dihydrouracil; 4-Aminobutyraldehyde; Spermine; Propynoate; Pantothenate; Propenoyl-CoA; 1,3-Diaminopropane; 3-Hydroxypropanoate; N-Acetyl-beta-alanine; beta-Alanyl-N(pi)-methyl-L-histidine; beta-Alanyl-CoA; 3-Ureidopropionate; D-4'-Phosphopantothenate; Quinolinate; beta-Alanyl-L-arginine; beta-Alanyl-L-lysine; 3-Aminopropanal; 3-Hydroxypropionyl-CoA; beta-Nitropropanoate; 3-Aminopropiononitrile

Related pathways
* Fatty acid biosynthesis; Pyrimidine metabolism; Alanine, aspartate and glutamate metabolism; Arginine and proline metabolism; Cyanoamino acid metabolism; Propanoate metabolism; Pantothenate and CoA biosynthesis
